Morphine addiction - Phyllostomus discolor (pale spear-nosed bat)
KEGG pathway pdic05032
Organism: Phyllostomus discolor (pale spear-nosed bat) (Eukaryotes > Animals > Mammals > Chiroptera)
Genes are placed on KEGG's reference pathway by orthology. The organism may not use every step.
Class: Human Diseases > Substance dependence

Interactions and regulation (reference wiring, genes placed by orthology):
* Key: -> activation, -| inhibition, => induced expression, =| repressed expression, --- binding, -+- dissociation, ..> indirect effect, -/- lost interaction, ... state change.
* 4-Aminobutanoate -> GABRA5 group (GABRA5, GABRA4, GABRA2, GABRA3, GABRA6, GABRA1, GABRB3, GABRB1, GABRB2, GABRG3, GABRG1, GABRG2, GABRD, GABRQ, GABRP, GABRR2, GABRR1); GABBR1/GABBR2
* GABBR1/GABBR2 -> GNAI3 group (GNAI3, GNAI2, GNAI1, GNAO1, GNB1, GNB2, GNB3, GNB4, GNB5, GNG2, GNG3, GNG4, GNG5, GNG7, GNG8, GNG10, GNG11, GNG12, GNG14, GNG13, GNGT1, GNGT2, 114491310 [GNG5], 114503330 [GNG5], 114503354 [GNG5], 114509205 [GNG5], 118501090 [GNG10])
* GNAI3 group -> KCNJ6
* Morphine sulfate (USP)/Morphine hydrochloride hydrate (JP19)/Morphine (BAN) -> OPRM1
* OPRM1 -> GNAI3 group
* GNAI3 group -> KCNJ3 group (KCNJ3, KCNJ6, KCNJ9, KCNJ5)
* GNAI3 group -| ADCY2 group (ADCY2, ADCY3, ADCY4, ADCY5, ADCY6, ADCY7, ADCY8, ADCY9, 114490247 [ADCY1], 114503776 [ADCY9]); CACNA1A/CACNA1B
* ADCY2 group -> 3',5'-Cyclic AMP
* 3',5'-Cyclic AMP -> PRKACB/PRKACA
* GRK2 group (GRK2, GRK3, GRK4, GRK5, GRK6) -> OPRM1 (phosphorylation)
* OPRM1 -> 114506244 [GNAS]/114507035 [GNAS]
* GNAI3 group -> ADCY2 group
* PRKACB/PRKACA -> GNAI3 group (phosphorylation)
* 114506244 [GNAS]/114507035 [GNAS] -> ADCY2 group
* Dopamine -> DRD1
* DRD1 -> 114506244 [GNAS]/114507035 [GNAS]
* ARRB1/ARRB2 --- OPRM1
* PRKCA/PRKCB/PRKCG -> ADCY2 group
* PRKCA/PRKCB/PRKCG -> GNAI3 group (phosphorylation)
* Adenosine -> ADORA1

Genes:
* GRK2 (114499827): beta-adrenergic receptor kinase 1 [K00910; EC 2.7.11.15]
* GRK3 (114509548): beta-adrenergic receptor kinase 2 isoform X1 [K00910; EC 2.7.11.15]
* PRKCA (114502829): protein kinase C alpha type [K02677; EC 2.7.11.13]
* DRD1 (114509848): D(1A) dopamine receptor [K04144]
* OPRM1 (114495262): mu-type opioid receptor [K04215]
* ADORA1 (114512319): adenosine receptor A1 [K04265]
* CACNA1A (114502598): voltage-dependent P/Q-type calcium channel subunit alpha-1A isoform X1 [K04344]
* PRKACB (114496184): cAMP-dependent protein kinase catalytic subunit beta isoform X1 [K04345; EC 2.7.11.11]
* PRKACA (114502442): cAMP-dependent protein kinase catalytic subunit alpha isoform X1 [K04345; EC 2.7.11.11]
* GNG12 (114497469): guanine nucleotide-binding protein G(I)/G(S)/G(O) subunit gamma-12 [K04347]
* GNG14 (114503935): putative guanine nucleotide-binding protein G(I)/G(S)/G(O) subunit gamma-14 isoform X2 [K04347]
* ARRB1 (114499574): beta-arrestin-1 isoform X1 [K04439]
* ARRB2 (114515025): beta-arrestin-2 isoform X3 [K04439]
* GNAO1 (114488237): guanine nucleotide-binding protein G(o) subunit alpha isoform X1 [K04534]
* GNB1 (114497196): guanine nucleotide-binding protein G(I)/G(S)/G(T) subunit beta-1 [K04536]
* GNB2 (114496264): guanine nucleotide-binding protein G(I)/G(S)/G(T) subunit beta-2 isoform X1 [K04537]
* GNB4 (114490635): guanine nucleotide-binding protein subunit beta-4 [K04538]
* GNB5 (114492968): guanine nucleotide-binding protein subunit beta-5 isoform X2 [K04539]
* GNG3 (114499738): guanine nucleotide-binding protein G(I)/G(S)/G(O) subunit gamma-3 [K04540]
* GNG4 (114512408): guanine nucleotide-binding protein G(I)/G(S)/G(O) subunit gamma-4 [K04541]
* 114491310: guanine nucleotide-binding protein G(I)/G(S)/G(O) subunit gamma-5-like [K04542]
* GNG5 (114497279): guanine nucleotide-binding protein G(I)/G(S)/G(O) subunit gamma-5 [K04542]
* 114503330: guanine nucleotide-binding protein G(I)/G(S)/G(O) subunit gamma-5-like [K04542]
* 114503354: guanine nucleotide-binding protein G(I)/G(S)/G(O) subunit gamma-5-like [K04542]
* 114509205: guanine nucleotide-binding protein G(I)/G(S)/G(O) subunit gamma-5-like [K04542]
* GNG7 (114504035): guanine nucleotide-binding protein G(I)/G(S)/G(O) subunit gamma-7 [K04543]
* GNG8 (114511666): guanine nucleotide-binding protein G(I)/G(S)/G(O) subunit gamma-8 [K04544]
* GNG10 (114510782): guanine nucleotide-binding protein G(I)/G(S)/G(O) subunit gamma-10 [K04545]
* 118501090: guanine nucleotide-binding protein G(I)/G(S)/G(O) subunit gamma-10 [K04545]
* GNG11 (114507650): guanine nucleotide-binding protein G(I)/G(S)/G(O) subunit gamma-11 [K04546]
* GNG13 (114498108): guanine nucleotide-binding protein G(I)/G(S)/G(O) subunit gamma-13 [K04547]
* GNGT1 (114508174): guanine nucleotide-binding protein G(T) subunit gamma-T1 [K04548]
* GNGT2 (114504102): guanine nucleotide-binding protein G(I)/G(S)/G(O) subunit gamma-T2 [K04549]
* GABBR1 (114493790): gamma-aminobutyric acid type B receptor [K04615]
* GABBR2 (114512746): gamma-aminobutyric acid type B receptor [K04615]
* GNAI3 (114488966): guanine nucleotide-binding protein G(i) subunit alpha [K04630]
* GNAI2 (114501423): guanine nucleotide-binding protein G(i) subunit alpha-2 [K04630]
* GNAI1 (114507572): guanine nucleotide-binding protein G(i) subunit alpha-1 [K04630]
* 114506244: guanine nucleotide-binding protein G(s) subunit alpha isoform X1 [K04632]
* 114507035: neuroendocrine secretory protein 55-like [K04632]
* CACNA1B (114494895): voltage-dependent N-type calcium channel subunit alpha-1B isoform X10 [K04849]
* KCNJ3 (114495585): potassium inwardly-rectifying channel subfamily J member 3 [K04997]
* KCNJ5 (114509865): potassium inwardly-rectifying channel subfamily J member 5 [K04999]
* KCNJ6 (114491007): potassium inwardly-rectifying channel subfamily J member 6 [K05000]
* KCNJ9 (114512170): potassium inwardly-rectifying channel subfamily J member 9 [K05002]
* GABRA5 (114489801): gamma-aminobutyric acid receptor subunit alpha [K05175]
* GABRA4 (114492644): gamma-aminobutyric acid receptor subunit alpha [K05175]
* GABRA2 (114493233): gamma-aminobutyric acid receptor subunit alpha [K05175]
* GABRA3 (114505329): gamma-aminobutyric acid receptor subunit alpha [K05175]
* GABRA6 (114509268): gamma-aminobutyric acid receptor subunit alpha [K05175]
* GABRA1 (114509340): gamma-aminobutyric acid receptor subunit alpha [K05175]
* GABRB3 (114489798): gamma-aminobutyric acid receptor subunit beta [K05181]
* GABRB1 (114492646): gamma-aminobutyric acid receptor subunit beta [K05181]
* GABRB2 (114510102): gamma-aminobutyric acid receptor subunit beta [K05181]
* GABRD (114497875): gamma-aminobutyric acid receptor subunit delta [K05184]
* GABRG3 (114489800): gamma-aminobutyric acid receptor subunit gamma [K05186]
* GABRG1 (114492589): gamma-aminobutyric acid receptor subunit gamma [K05186]
* GABRG2 (114509483): gamma-aminobutyric acid receptor subunit gamma [K05186]
* GABRP (114509860): gamma-aminobutyric acid receptor subunit pi [K05189]
* GABRR2 (114494627): gamma-aminobutyric acid receptor subunit rho [K05190]
* GABRR1 (114494663): gamma-aminobutyric acid receptor subunit rho [K05190]
* GABRQ (114504687): gamma-aminobutyric acid receptor subunit theta [K05192]
* GNB3 (114512641): guanine nucleotide-binding protein G(I)/G(S)/G(T) subunit beta-3 [K07825]
* GNG2 (114492498): guanine nucleotide-binding protein G(I)/G(S)/G(O) subunit gamma-2 [K07826]
* 114490247: adenylate cyclase type 1 [K08041; EC 4.6.1.1]
* ADCY2 (114508056): adenylate cyclase type 2 [K08042; EC 4.6.1.1]
* ADCY3 (114500049): adenylate cyclase type 3 isoform X1 [K08043; EC 4.6.1.1]
* ADCY4 (114492860): adenylate cyclase type 4 [K08044; EC 4.6.1.1]
* ADCY5 (114490544): adenylate cyclase type 5 [K08045; EC 4.6.1.1]
* ADCY6 (114512738): adenylate cyclase type 6 [K08046; EC 4.6.1.1]
* ADCY7 (114488191): adenylate cyclase type 7 isoform X1 [K08047; EC 4.6.1.1]
* ADCY8 (114514654): adenylate cyclase type 8 isoform X1 [K08048; EC 4.6.1.1]
* 114503776: adenylate cyclase type 9-like [K08049; EC 4.6.1.1]
* ADCY9 (114505902): adenylate cyclase type 9 [K08049; EC 4.6.1.1]
* GRK4 (114489914): G protein-coupled receptor kinase 4 [K08291; EC 2.7.11.16]
* GRK5 (114496447): G protein-coupled receptor kinase 5 isoform X2 [K08291; EC 2.7.11.16]
* GRK6 (114509375): G protein-coupled receptor kinase 6 [K08291; EC 2.7.11.16]
* PDE4B (114496787): cAMP-specific 3',5'-cyclic phosphodiesterase 4B isoform X1 [K13293; EC 3.1.4.53]
* PDE4D (114499871): LOW QUALITY PROTEIN: cAMP-specific 3',5'-cyclic phosphodiesterase 4D [K13293; EC 3.1.4.53]
* PDE4A (114502268): cAMP-specific 3',5'-cyclic phosphodiesterase 4A isoform X2 [K13293; EC 3.1.4.53]
* PDE4C (114502560): cAMP-specific 3',5'-cyclic phosphodiesterase 4C isoform X1 [K13293; EC 3.1.4.53]
* PDE3B (114498411): cGMP-inhibited 3',5'-cyclic phosphodiesterase B isoform X2 [K13296; EC 3.1.4.17]
* PDE11A (114495518): dual 3',5'-cyclic-AMP and -GMP phosphodiesterase 11A [K13298; EC 3.1.4.17, 3.1.4.35]
* PDE1A (114494449): calcium/calmodulin-dependent 3',5'-cyclic nucleotide phosphodiesterase 1A isoform X1 [K13755; EC 3.1.4.17]
* PDE1C (114508177): calcium/calmodulin-dependent 3',5'-cyclic nucleotide phosphodiesterase 1C isoform X4 [K13755; EC 3.1.4.17]
* PDE1B (114513032): calcium/calmodulin-dependent 3',5'-cyclic nucleotide phosphodiesterase 1B isoform X1 [K13755; EC 3.1.4.17]
* SLC32A1 (114507032): solute carrier family 32 (vesicular inhibitory amino acid transporter) [K15015]
* PDE2A (114499442): cGMP-dependent 3',5'-cyclic phosphodiesterase isoform X1 [K18283; EC 3.1.4.17]
* PDE7B (114494445): cAMP-specific 3',5'-cyclic phosphodiesterase 7B isoform X1 [K18436; EC 3.1.4.53]
* PDE7A (114514465): high affinity cAMP-specific 3',5'-cyclic phosphodiesterase 7A isoform X1 [K18436; EC 3.1.4.53]
* PDE8A (114488560): high affinity cAMP-specific and IBMX-insensitive 3',5'-cyclic phosphodiesterase 8A isoform X1 [K18437; EC 3.1.4.53]
* PDE8B (114509100): high affinity cAMP-specific and IBMX-insensitive 3',5'-cyclic phosphodiesterase 8B isoform X1 [K18437; EC 3.1.4.53]
* PDE10A (114490092): LOW QUALITY PROTEIN: cAMP and cAMP-inhibited cGMP 3',5'-cyclic phosphodiesterase 10A [K18438; EC 3.1.4.17, 3.1.4.35]
* PDE3A (114513169): cGMP-inhibited 3',5'-cyclic phosphodiesterase A isoform X1 [K19021; EC 3.1.4.17]
* PRKCB (114494685): LOW QUALITY PROTEIN: protein kinase C beta type [K19662; EC 2.7.11.13]
* PRKCG (114511158): protein kinase C gamma type [K19663; EC 2.7.11.13]
